Type IV secretion system in Candidatus Neptunochlamydia REUL1

Genome GCF_963457595.1 (Chlamydiota); 1 of 18 orthologous groups present.

- VirD4, Type IV secretion/DNA transfer system ATPase VirD4/TraG/TraD (COG3505): R2I63_RS00015 (WP_316355516.1, 536 aa)
Not found in this genome: VirB1 (COG6031), VirB2 (COG3838), VirB3 (COG3702), VirB4 (COG3451), VirB5 (COG6032), VirB6 (COG3704), VirB7 (COG6033), VirB8 (COG3736), VirB9 (COG3504), VirB10 (COG2948), VirB11 (COG0630), VirD2 (COG3843), VirJ (COG3946), TraF (COG4959), TrbD (COG5268), TrbF (COG3701), TrbL (COG3846)
